# Galactose metabolism - Actinomyces timonensis
KEGG pathway atin00052
Organism: Actinomyces timonensis (Prokaryotes > Bacteria > Actinomycetota > Actinomyces)
Derived from the reference map by orthology, which does not show that the pathway is active here.
Only part of this genome's gene assignments is listed here.
Class: Metabolism > Carbohydrate metabolism

[Reactions]
  D-Glucose 1-phosphate <=> alpha-D-Glucose 6-phosphate (R00959, EC 5.4.2.2). Catalysed by phosphoglucomutase: pgm (ABXS69_00725).
